MapMan bin: Protein translocation > endoplasmic reticulum > co-translational insertion system > SRP (signal recognition particle) complex > component SRP19
Species: Asparagus officinalis
Database: MapMan bin assignment (PLAZA 5.0)
Identifier: 23.3.1.1.1
Parent bin: Protein translocation > endoplasmic reticulum > co-translational insertion system > SRP (signal recognition particle) complex

Genes assigned to this bin (1):
- evm.TU.AsparagusV1_06.1091.V1.1
